# Caprolactam degradation - Streptomyces griseoviridis
KEGG pathway sgd00930
Organism: Streptomyces griseoviridis (Prokaryotes > Bacteria > Actinomycetota > Streptomyces)
Derived from the reference map by orthology, which does not show that the pathway is active here.
Class: Metabolism > Xenobiotics biodegradation and metabolism

[Reactions]
  Adipate semialdehyde => Adipate. Adipate semialdehyde + NADP+ + H2O <=> Adipate + NADPH + H+ (R05099, EC 1.2.1.4). Catalysed by NADP-dependent aldehyde dehydrogenase: ELQ87_30185.
  5-Carboxy-2-pentenoyl-CoA => (3S)-3-Hydroxyadipyl-CoA. 5-Carboxy-2-pentenoyl-CoA + H2O <=> (3S)-3-Hydroxyadipyl-CoA (R06942, EC 4.2.1.17). Catalysed by enoyl-CoA hydratase: ELQ87_02250, ELQ87_12380; 3-hydroxyacyl-CoA dehydrogenase / enoyl-CoA hydratase / 3-hydroxybutyryl-CoA epimerase: ELQ87_03895, ELQ87_05460.
  (3S)-3-Hydroxyadipyl-CoA => 3-Oxoadipyl-CoA. (3S)-3-Hydroxyadipyl-CoA + NAD+ <=> 3-Oxoadipyl-CoA + NADH + H+ (R06941, EC 1.1.1.35). Catalysed by 3-hydroxyacyl-CoA dehydrogenase / enoyl-CoA hydratase / 3-hydroxybutyryl-CoA epimerase: ELQ87_03895, ELQ87_05460.
